L-alanine degradation via transaminase pathway in Eimeria tenella

Class: Amino-acid degradation. Proteins placed by automatic annotation (unreviewed entries).

Other members. Genes: ETH_00022355 (U6KUP2)
